A KEGG organism pathway
Organism: Leptospira kirschneri (Prokaryotes > Bacteria > Spirochaetota > Leptospira)
Projected from a reference pathway through KEGG orthologs, so not all of it need apply to this organism.

Reaction sequence 1:
1. L-Aspartate => Iminoaspartate. L-Aspartate + Oxygen <=> Iminoaspartate + Hydrogen peroxide (R00481, EC 1.4.3.16). Catalysed by L-aspartate oxidase: nadB (FH602_15095).
2. Iminoaspartate => Quinolinate. Quinolinate + 2 H2O + Orthophosphate <=> Iminoaspartate + Glycerone phosphate (R04292, EC 2.5.1.72). Catalysed by quinolinate synthase: nadA (FH602_08395).
3. Quinolinate => Nicotinate D-ribonucleotide. Nicotinate D-ribonucleotide + Diphosphate + CO2 <=> Quinolinate + 5-Phospho-alpha-D-ribose 1-diphosphate (R03348, EC 2.4.2.19). Catalysed by nicotinate-nucleotide pyrophosphorylase (carboxylating): nadC (FH602_13480).
4. Nicotinate D-ribonucleotide <=> Deamino-NAD+. ATP + Nicotinate D-ribonucleotide <=> Diphosphate + Deamino-NAD+ (R03005, EC 2.7.7.18). Catalysed by nicotinate-nucleotide adenylyltransferase: nadD (FH602_08880).
5. Deamino-NAD+ => NAD+. ATP + Deamino-NAD+ + L-Glutamine + H2O <=> AMP + Diphosphate + NAD+ + L-Glutamate (R00257, EC 6.3.5.1). Catalysed by NAD+ synthase (glutamine-hydrolysing): nadE (FH602_13795).

Further reactions:
  Nicotinate D-ribonucleotide => Nicotinate D-ribonucleoside. Nicotinate D-ribonucleotide + H2O <=> Nicotinate D-ribonucleoside + Orthophosphate (R03346, EC 3.1.3.5). Catalysed by 5'/3'-nucleotidase: surE (FH602_08470).
  Deamino-NAD+ => Nicotinate D-ribonucleotide. Deamino-NAD+ + H2O <=> AMP + Nicotinate D-ribonucleotide (R03004, EC 3.6.1.9). Catalysed by nucleoside triphosphate diphosphatase: mazG (FH602_07135).
  NAD+ => Nicotinamide D-ribonucleotide. NAD+ + H2O <=> AMP + Nicotinamide D-ribonucleotide (R00103, EC 3.6.1.9). Catalysed by nucleoside triphosphate diphosphatase: mazG.
  Nicotinamide D-ribonucleotide <=> NAD+. ATP + Nicotinamide D-ribonucleotide <=> Diphosphate + NAD+ (R00137, EC 2.7.7.18). Catalysed by nicotinate-nucleotide adenylyltransferase: nadD.
  NAD+ => Nicotinamide. NAD+ + Histone N6-acetyl-L-lysine + H2O <=> Nicotinamide + Histone-L-lysine + O-Acetyl-ADP-ribose + H+ (R10633, EC 2.3.1.286). Catalysed by NAD-dependent protein deacetylase/lipoamidase: FH602_16805.
  NAD+ => Nicotinamide. NAD+ + Protein N6-acetyl-L-lysine + H2O <=> Nicotinamide + Protein lysine + O-Acetyl-ADP-ribose + H+ (R10634, EC 2.3.1.286). Catalysed by NAD-dependent protein deacetylase/lipoamidase: FH602_16805.
  NAD+ <=> NADP+. NADPH + NAD+ + H+ <=> NADP+ + NADH + H+ (R13176, EC 7.1.1.1). Catalysed by proton-translocating NAD(P)+ transhydrogenase subunit alpha: FH602_04310, FH602_05770; proton-translocating NAD(P)+ transhydrogenase subunit beta: FH602_04305.
  Nicotinamide D-ribonucleotide => Nicotinamide-beta-riboside. Nicotinamide D-ribonucleotide + H2O <=> Nicotinamide-beta-riboside + Orthophosphate (R02323, EC 3.1.3.5). Catalysed by 5'/3'-nucleotidase: surE.

The pathway described above: Nicotinate and nicotinamide metabolism - Leptospira kirschneri
KEGG pathway lkr00760
Class: Metabolism > Metabolism of cofactors and vitamins

Modules complete in this genome:
  NAD biosynthesis, aspartate => quinolinate => NAD (M00115)
